Nicotinate and nicotinamide metabolism - Anaplasma ovis
KEGG pathway aoh00760
Organism: Anaplasma ovis (Prokaryotes > Bacteria > Alphaproteobacteria > Anaplasma)
The steps and any description are KEGG's general ones. This genome's genes are matched to them by orthology.
Class: Metabolism > Metabolism of cofactors and vitamins

## NAD biosynthesis, aspartate => quinolinate => NAD (module M00115, partly present)
(1) L-Aspartate => Iminoaspartate. Reaction R00481 or R07410 or R07407. No gene is listed for this step.
(2) Iminoaspartate => Quinolinate. Quinolinate + 2 H2O + Orthophosphate <=> Iminoaspartate + Glycerone phosphate (R04292, EC 2.5.1.72). Catalysed by quinolinate synthase: nadA (AOV_04645).
(3) Quinolinate => Nicotinate D-ribonucleotide. Nicotinate D-ribonucleotide + Diphosphate + CO2 <=> Quinolinate + 5-Phospho-alpha-D-ribose 1-diphosphate (R03348, EC 2.4.2.19). Catalysed by nicotinate-nucleotide pyrophosphorylase (carboxylating): AOV_04690.
(4) Nicotinate D-ribonucleotide <=> Deamino-NAD+. ATP + Nicotinate D-ribonucleotide <=> Diphosphate + Deamino-NAD+ (R03005, EC 2.7.7.18). Catalysed by nicotinate-nucleotide adenylyltransferase: AOV_01450.
(5) Deamino-NAD+ => NAD+. ATP + Deamino-NAD+ + Ammonia <=> AMP + Diphosphate + NAD+ (R00189, EC 6.3.1.5). Catalysed by NAD+ synthase: nadE (AOV_01370).

## Further reactions
Nicotinate D-ribonucleotide => Nicotinate D-ribonucleoside. Nicotinate D-ribonucleotide + H2O <=> Nicotinate D-ribonucleoside + Orthophosphate (R03346, EC 3.1.3.5). Catalysed by 5'/3'-nucleotidase: AOV_01525.
Nicotinamide D-ribonucleotide <=> NAD+. ATP + Nicotinamide D-ribonucleotide <=> Diphosphate + NAD+ (R00137, EC 2.7.7.18). Catalysed by nicotinate-nucleotide adenylyltransferase: AOV_01450.
NAD+ => NADP+. ATP + NAD+ <=> ADP + NADP+ (R00104, EC 2.7.1.23). Catalysed by NAD+ kinase: AOV_00215.
Nicotinamide D-ribonucleotide => Nicotinate D-ribonucleotide. Nicotinamide D-ribonucleotide + H2O <=> Nicotinate D-ribonucleotide + Ammonia (R02322, EC 3.5.1.42). Catalysed by nicotinamide-nucleotide amidase: AOV_04795.
Nicotinamide D-ribonucleotide => Nicotinamide-beta-riboside. Nicotinamide D-ribonucleotide + H2O <=> Nicotinamide-beta-riboside + Orthophosphate (R02323, EC 3.1.3.5). Catalysed by 5'/3'-nucleotidase: AOV_01525.
